Organism: Thiocapsa roseopersicina. Proteins placed by automatic annotation (unreviewed entries).

Sub-pathway: 5-aminolevulinate from L-glutamyl-tRNA(Glu)
Step 1 of 2: glutamyl-tRNA reductase (EC 1.2.1.70). Genes: hemA (SAMN05421783_101322, A0A1H2QKZ1)
  (S)-4-amino-5-oxopentanoate + tRNA(Glu) + NADP(+) = L-glutamyl-tRNA(Glu) + NADPH + H(+) [RHEA:12344]
Step 2 of 2: glutamate-1-semialdehyde 2,1-aminomutase (EC 5.4.3.8). Genes: hemL (SAMN05421783_10611, A0A1H2UWE5)
  (S)-4-amino-5-oxopentanoate = 5-aminolevulinate [RHEA:14265]

Sub-pathway: coproporphyrinogen-III from 5-aminolevulinate
Step 1 of 4: porphobilinogen synthase (EC 4.2.1.24). Genes: SAMN05421783_1395 (A0A1H3CW71)
  2 5-aminolevulinate = porphobilinogen + 2 H2O + H(+) [RHEA:24064]
Step 2 of 4: hydroxymethylbilane synthase (EC 2.5.1.61). Genes: hemC (SAMN05421783_101112, A0A1H2Q4Q1)
  4 porphobilinogen + H2O = hydroxymethylbilane + 4 NH4(+) [RHEA:13185]
Step 3 of 4: uroporphyrinogen-III synthase (EC 4.2.1.75). Genes: SAMN05421783_101113 (A0A1H2Q4V8)
  hydroxymethylbilane = uroporphyrinogen III + H2O [RHEA:18965]
Step 4 of 4: uroporphyrinogen decarboxylase (EC 4.1.1.37). Genes: hemE (SAMN05421783_11540, A0A1H2ZCF3)
  uroporphyrinogen III + 4 H(+) = coproporphyrinogen III + 4 CO2 [RHEA:19865]

Sub-pathway: protoporphyrinogen-IX from coproporphyrinogen-III (AdoMet route)
Step 1 of 1: coproporphyrinogen dehydrogenase (EC 1.3.98.3). Genes: hemN (Q7X3G8), SAMN05421783_10164 (A0A1H2Q1P7), SAMN05421783_11333 (A0A1H2YJF5)
  coproporphyrinogen III + 2 S-adenosyl-L-methionine = protoporphyrinogen IX + 2 5'-deoxyadenosine + 2 L-methionine + 2 CO2 [RHEA:15425]

Sub-pathway: protoporphyrinogen-IX from coproporphyrinogen-III (O2 route)
Step 1 of 1: coproporphyrinogen oxidase (EC 1.3.3.3). Genes: hemF (SAMN05421783_105126, A0A1H2UK50)
  coproporphyrinogen III + O2 + 2 H(+) = protoporphyrinogen IX + 2 CO2 + 2 H2O [RHEA:18257]

Pathway: protoporphyrin-IX biosynthesis (porphyrin-containing compound metabolism) in Thiocapsa roseopersicina.
